Pathway: Riboflavin metabolism - Petromyzon marinus (sea lamprey)
KEGG pathway pmrn00740
Organism: Petromyzon marinus (sea lamprey) (Eukaryotes > Animals > other Vertebrates > Jawless fishes)
Projected from a reference pathway through KEGG orthologs, so not all of it need apply to this organism.
Class: Metabolism > Metabolism of cofactors and vitamins

Reactions:
  Riboflavin => FMN. ATP + Riboflavin <=> ADP + FMN (R00549, EC 2.7.1.26). Catalysed by riboflavin kinase: RFK (116953657).
  FMN => FAD. ATP + FMN <=> Diphosphate + FAD (R00161, EC 2.7.7.2). Catalysed by FAD synthetase: 116940090, 116953621.
  FMN => Riboflavin. FMN + H2O <=> Riboflavin + Orthophosphate (R00548, EC 3.1.3.2). Catalysed by tartrate-resistant acid phosphatase type 5: ACP5 (116951842); low molecular weight phosphotyrosine protein phosphatase: ACP1 (116951461); lysosomal acid phosphatase: 116937793.
  Riboflavin => Reduced riboflavin. Reduced riboflavin + NADP+ <=> Riboflavin + NADPH + H+ (R05707, EC 1.5.1.30). Catalysed by biliverdin reductase / flavin reductase: BLVRB (116953899).
  FAD => FMN. FAD + H2O <=> AMP + FMN (R00160, EC 3.6.1.9). Catalysed by ectonucleotide pyrophosphatase/phosphodiesterase family member 1/3: 116953651.
  FAD => FADH2. FAD + NADPH + H+ <=> FADH2 + NADP+ (R09520, EC 1.5.1.30). Catalysed by biliverdin reductase / flavin reductase: BLVRB.
